A KEGG organism pathway
Organism: Microbacterium binotii (Prokaryotes > Bacteria > Actinomycetota > Microbacterium)
The steps and any description are KEGG's general ones. This genome's genes are matched to them by orthology.
Only part of this genome's gene assignments is listed here.

[Reactions]
* UDP-glucose <=> UDP-glucuronate. UDP-glucose + H2O + 2 NAD+ <=> UDP-glucuronate + 2 NADH + 2 H+ (R00286, EC 1.1.1.22). Catalysed by UDPglucose 6-dehydrogenase: LXM64_13180.
* Xylitol <=> D-Xylulose. Xylitol + NAD+ <=> D-Xylulose + NADH + H+ (R01896, EC 1.1.1.14). Catalysed by L-iditol 2-dehydrogenase: LXM64_14885.
* D-Xylulose <=> D-Xylulose 5-phosphate. ATP + D-Xylulose <=> ADP + D-Xylulose 5-phosphate (R01639, EC 2.7.1.17). Catalysed by xylulokinase: xylB (LXM64_02210).
* Pectate => Digalacturonate. Pectate + H2O <=> Digalacturonate + Pectate (R02360, EC 3.2.1.15). Catalysed by polygalacturonase: LXM64_07290.
* D-Glucose 1-phosphate => UDP-glucose. UTP + D-Glucose 1-phosphate <=> Diphosphate + UDP-glucose (R00289, EC 2.7.7.9). Catalysed by UTP--glucose-1-phosphate uridylyltransferase: galU (LXM64_05295), galU (LXM64_13405).
* D-Xylose <=> D-Xylulose (R01432, EC 5.3.1.5). Catalysed by xylose isomerase: xylA (LXM64_02205).
* Xylitol => D-Xylose. Xylitol + Oxygen <=> D-Xylose + Hydrogen peroxide (R07152, EC 1.1.3.41). Catalysed by alditol oxidase: LXM64_06975.
* Pectate => D-Galacturonate. Pectate + H2O <=> D-Galacturonate + Pectate (R01982, EC 3.2.1.15). Catalysed by polygalacturonase: LXM64_07290.
* D-Ribulose 5-phosphate <=> D-Xylulose 5-phosphate (R01529, EC 5.1.3.1). Catalysed by ribulose-phosphate 3-epimerase: rpe (LXM64_08560).
* D-Ribulose 1-phosphate <=> Glycerone phosphate + Glycolaldehyde (R12696, EC 4.1.2.17). Catalysed by L-fuculose-phosphate aldolase: LXM64_02115.
* L-Arabinose <=> L-Ribulose (R01761, EC 5.3.1.4). Catalysed by L-arabinose isomerase: araA (LXM64_02785).
* L-Ribulose 5-phosphate <=> D-Xylulose 5-phosphate (R05850, EC 5.1.3.4). Catalysed by L-ribulose-5-phosphate 4-epimerase: LXM64_02775, LXM64_05495.

Name of this pathway: Pentose and glucuronate interconversions - Microbacterium binotii
KEGG pathway mbin00040
Class: Metabolism > Carbohydrate metabolism
